One subsystem of EMBL GEMs marine actinobacterium PHSC20C1, a genome-scale metabolic model of marine actinobacterium PHSC20C1: 10 reactions and 12 genes.
The model file names no subsystems; reactions are grouped by the subsystem or pathway that their identifiers have in BiGG, VMH, KEGG or MetaCyc, so a group may be only a fragment of its pathway.

- 2-Dehydro-3-deoxy-D-gluconate 6-phosphate → Glyceraldehyde 3-phosphate + Pyruvate in the cytosol. 2-dehydro-3-deoxy-phosphogluconate aldolase (EC 4.1.2.55), encoded by WP_009773515.1.
- Glyceraldehyde 3-phosphate + Sedoheptulose 7-phosphate ⇌ D-Erythrose 4-phosphate + D-Fructose 6-phosphate in the cytosol. Transaldolase (EC 2.2.1.2), encoded by WP_009772203.1.
- D-Erythrose 4-phosphate + D-Xylulose 5-phosphate ⇌ D-Fructose 6-phosphate + Glyceraldehyde 3-phosphate in the cytosol. Transketolase (EC 2.2.1.1), encoded by WP_009772202.1.
- Alpha-D-Ribose 5-phosphate + D-Xylulose 5-phosphate ⇌ Glyceraldehyde 3-phosphate + Sedoheptulose 7-phosphate in the cytosol. Transketolase (EC 2.2.1.1), encoded by WP_009772202.1.
- Nicotinamide adenine dinucleotide phosphate + Beta D glucose 6 phosphate → 6-phospho-D-glucono-1,5-lactone + H+ + Nicotinamide adenine dinucleotide phosphate - reduced in the cytosol. Beta-D-Glucose-6-phosphate NADP+ 1-oxoreductase (EC 1.1.1.49), encoded by WP_009772641.1.
- D-Glucose 6-phosphate + Nicotinamide adenine dinucleotide phosphate ⇌ 6-phospho-D-glucono-1,5-lactone + H+ + Nicotinamide adenine dinucleotide phosphate - reduced in the cytosol. Glucose 6-phosphate dehydrogenase (EC 1.1.1.49), encoded by WP_009772205.1 or WP_009772641.1.
- 6-phospho-D-glucono-1,5-lactone + H2O → 6-Phospho-D-gluconate + H+ in the cytosol. 6-phosphogluconolactonase (EC 3.1.1.31), encoded by WP_009772207.1 or WP_009772439.1.
- 6-Phospho-D-gluconate + Nicotinamide adenine dinucleotide phosphate → CO2 + Nicotinamide adenine dinucleotide phosphate - reduced + D-Ribulose 5-phosphate in the cytosol. Phosphogluconate dehydrogenase (EC 1.1.1.44), encoded by WP_009773596.1 or WP_009774144.1.
- D-Ribulose 5-phosphate ⇌ D-Xylulose 5-phosphate in the cytosol. Ribulose 5-phosphate 3-epimerase (EC 5.1.3.1), encoded by WP_009772243.1.
- Alpha-D-Ribose 5-phosphate ⇌ D-Ribulose 5-phosphate in the cytosol. Ribose-5-phosphate isomerase (EC 5.3.1.6), encoded by WP_009772580.1 or WP_009773078.1.

Genes: WP_009773515.1, WP_009772641.1, WP_009772205.1, WP_009773596.1, WP_009774144.1, WP_009772207.1, WP_009772439.1, WP_009772243.1, WP_009772580.1, WP_009773078.1, WP_009772203.1, WP_009772202.1

Subsystem: Pentose phosphate pathway